Organism: Yersinia thracica. Proteins placed by automatic annotation (unreviewed entries).

Sub-pathway: 5-aminolevulinate from L-glutamyl-tRNA(Glu)
Step 1 of 2: glutamyl-tRNA reductase (EC 1.2.1.70). Genes: hemA (ERS008472_01499, A0A0T9P514)
  (S)-4-amino-5-oxopentanoate + tRNA(Glu) + NADP(+) = L-glutamyl-tRNA(Glu) + NADPH + H(+) [RHEA:12344]
Step 2 of 2: glutamate-1-semialdehyde 2,1-aminomutase (EC 5.4.3.8). Genes: gsa (ERS008472_02014, A0A0T9PIB0)
  (S)-4-amino-5-oxopentanoate = 5-aminolevulinate [RHEA:14265]

Sub-pathway: coproporphyrinogen-III from 5-aminolevulinate
Step 1 of 4: porphobilinogen synthase (EC 4.2.1.24). Genes: hemB (ERS008472_02808, A0A0T9Q509)
  2 5-aminolevulinate = porphobilinogen + 2 H2O + H(+) [RHEA:24064]
Step 2 of 4: hydroxymethylbilane synthase (EC 2.5.1.61). Genes: hemC (ERS008472_02883, A0A0T9Q7D5)
  4 porphobilinogen + H2O = hydroxymethylbilane + 4 NH4(+) [RHEA:13185]
Step 3 of 4: uroporphyrinogen-III synthase (EC 4.2.1.75). Genes: hemD (ERS008472_02884, A0A0T9Q772)
  hydroxymethylbilane = uroporphyrinogen III + H2O [RHEA:18965]
Step 4 of 4: uroporphyrinogen decarboxylase (EC 4.1.1.37). Genes: hemE (ERS008472_03947, A0A0T9QZD1)
  uroporphyrinogen III + 4 H(+) = coproporphyrinogen III + 4 CO2 [RHEA:19865]

Sub-pathway: protoporphyrinogen-IX from coproporphyrinogen-III (AdoMet route)
Step 1 of 1: coproporphyrinogen dehydrogenase (EC 1.3.98.3). Genes: hemN_1 (ERS008472_02655, A0A0T9Q146)
  coproporphyrinogen III + 2 S-adenosyl-L-methionine = protoporphyrinogen IX + 2 5'-deoxyadenosine + 2 L-methionine + 2 CO2 [RHEA:15425]

Sub-pathway: protoporphyrinogen-IX from coproporphyrinogen-III (O2 route)
Step 1 of 1: coproporphyrinogen oxidase (EC 1.3.3.3). Genes: hemF (ERS008472_00555, A0A0T9NIA9)
  coproporphyrinogen III + O2 + 2 H(+) = protoporphyrinogen IX + 2 CO2 + 2 H2O [RHEA:18257]

Sub-pathway: protoporphyrin-IX from protoporphyrinogen-IX
Step 1 of 1: protoporphyrinogen IX dehydrogenase (quinone) (EC 1.3.5.3). Genes: hemG (ERS008472_02799, A0A0T9Q4S9)
  protoporphyrinogen IX + 3 a ubiquinone = protoporphyrin IX + 3 a ubiquinol [RHEA:63936]
  protoporphyrinogen IX + 3 a menaquinone = protoporphyrin IX + 3 a menaquinol [RHEA:27409]
  protoporphyrinogen IX + 3 a quinone = protoporphyrin IX + 3 a quinol [RHEA:65032]

Pathway: protoporphyrin-IX biosynthesis (porphyrin-containing compound metabolism) in Yersinia thracica.
